Organism: Halopenitus persicus. Proteins placed by automatic annotation (unreviewed entries).

Sub-pathway: L-threonine from L-aspartate
Step 1 of 5: aspartate kinase (EC 2.7.2.4). Genes: SAMN05216564_102237 (A0A1H3FWJ5)
  L-aspartate + ATP = 4-phospho-L-aspartate + ADP [RHEA:23776]
Step 4 of 5: homoserine kinase (EC 2.7.1.39). Genes: thrB (SAMN05216564_101222, A0A1H3E1S6)
  L-homoserine + ATP = O-phospho-L-homoserine + ADP + H(+) [RHEA:13985]

Not placed at a step:
Other members. Genes: SAMN05216564_101600 (A0A1H3EUL4), SAMN05216564_10817 (A0A1H3LW90)

Pathway: L-threonine biosynthesis (amino-acid biosynthesis) in Halopenitus persicus.
